# Arginine and proline metabolism - Massilia varians
KEGG pathway mvar00330
Organism: Massilia varians (Prokaryotes > Bacteria > Betaproteobacteria > Massilia)
The steps and any description are KEGG's general ones. This genome's genes are matched to them by orthology.
Class: Metabolism > Amino acid metabolism

Arginine succinyltransferase pathway, arginine => glutamate (module M00879, complete in this genome):
1. L-Arginine => N2-Succinyl-L-arginine. Succinyl-CoA + L-Arginine <=> CoA + N2-Succinyl-L-arginine (R00832, EC 2.3.1.109). Catalysed by arginine N-succinyltransferase: MasN3_48910, astA (MasN3_48920).
2. N2-Succinyl-L-arginine => N2-Succinyl-L-ornithine. N2-Succinyl-L-arginine + 2 H2O <=> N2-Succinyl-L-ornithine + CO2 + 2 Ammonia (R04189, EC 3.5.3.23). Catalysed by succinylarginine dihydrolase: astB (MasN3_48890).
3. N2-Succinyl-L-ornithine => N-Succinyl-L-glutamate 5-semialdehyde. N2-Succinyl-L-ornithine + 2-Oxoglutarate <=> N-Succinyl-L-glutamate 5-semialdehyde + L-Glutamate (R04217, EC 2.6.1.81). Catalysed by succinylornithine aminotransferase: astC (MasN3_48930).
4. N-Succinyl-L-glutamate 5-semialdehyde => N-Succinyl-L-glutamate. N-Succinyl-L-glutamate 5-semialdehyde + NAD+ + H2O <=> N-Succinyl-L-glutamate + NADH + H+ (R05049, EC 1.2.1.71). Catalysed by succinylglutamic semialdehyde dehydrogenase: astD (MasN3_48900).
5. N-Succinyl-L-glutamate => L-Glutamate. N-Succinyl-L-glutamate + H2O <=> L-Glutamate + Succinate (R00411, EC 3.5.1.96). Catalysed by succinylglutamate desuccinylase: astE_2 (MasN3_48870).

Proline biosynthesis, glutamate => proline (module M00015, complete in this genome):
1. L-Glutamate => L-Glutamyl 5-phosphate. ATP + L-Glutamate <=> ADP + L-Glutamyl 5-phosphate (R00239, EC 2.7.2.11). Catalysed by glutamate 5-kinase: proB (MasN3_13560).
2. L-Glutamyl 5-phosphate => L-Glutamate 5-semialdehyde. L-Glutamate 5-semialdehyde + Orthophosphate + NADP+ <=> L-Glutamyl 5-phosphate + NADPH + H+ (R03313, EC 1.2.1.41). Catalysed by glutamate-5-semialdehyde dehydrogenase: proA (MasN3_48290).
3. L-Glutamate 5-semialdehyde <=> (S)-1-Pyrroline-5-carboxylate. L-Glutamate 5-semialdehyde <=> (S)-1-Pyrroline-5-carboxylate + H2O (R03314). Non-enzymatic.
4. (S)-1-Pyrroline-5-carboxylate <=> L-Proline. L-Proline + NADP+ <=> (S)-1-Pyrroline-5-carboxylate + NADPH + H+ (R01251, EC 1.5.1.2). Catalysed by pyrroline-5-carboxylate reductase: proC (MasN3_11520).

Proline degradation, proline => glutamate (module M00970, complete in this genome):
1. L-Proline => (S)-1-Pyrroline-5-carboxylate. L-Proline + Quinone <=> (S)-1-Pyrroline-5-carboxylate + Hydroquinone (R01253, EC 1.5.5.2). Catalysed by RHH-type transcriptional regulator, proline utilization regulon repressor / proline dehydrogenase / delta 1-pyrroline-5-carboxylate dehydrogenase: putA (MasN3_02500).
2. (S)-1-Pyrroline-5-carboxylate <=> L-Glutamate 5-semialdehyde. L-Glutamate 5-semialdehyde <=> (S)-1-Pyrroline-5-carboxylate + H2O (R03314). Non-enzymatic.
3. L-Glutamate 5-semialdehyde => L-Glutamate. L-Glutamate 5-semialdehyde + NADP+ + H2O <=> L-Glutamate + NADPH + H+ (R13148, EC 1.2.1.88). Catalysed by RHH-type transcriptional regulator, proline utilization regulon repressor / proline dehydrogenase / delta 1-pyrroline-5-carboxylate dehydrogenase: putA.

Polyamine biosynthesis, arginine => agmatine => putrescine => spermidine (module M00133, partly present):
1. L-Arginine => Agmatine. L-Arginine <=> Agmatine + CO2 (R00566, EC 4.1.1.19). Catalysed by arginine decarboxylase: MasN3_24380.
2. Agmatine => Putrescine. Reaction R01157. No gene is listed for this step.
3. New starting compound: S-Adenosyl-L-methionine => S-Adenosylmethioninamine. Reaction R00178. No gene is listed for this step.
4. S-Adenosylmethioninamine + Putrescine => Spermidine. S-Adenosylmethioninamine + Putrescine <=> 5'-Methylthioadenosine + Spermidine (R01920, EC 2.5.1.16). Catalysed by spermidine synthase: MasN3_21090.

Further reactions:
* N4-Acetylaminobutanal => 4-Acetamidobutanoate. N4-Acetylaminobutanal + NAD+ + H2O <=> 4-Acetamidobutanoate + NADH + H+ (R05050, EC 1.2.1.3). Catalysed by aldehyde dehydrogenase (NAD+): MasN3_13200.
* (S)-1-Pyrroline-5-carboxylate <=> L-Proline. L-Proline + NAD+ <=> (S)-1-Pyrroline-5-carboxylate + NADH + H+ (R01248, EC 1.5.1.2). Catalysed by pyrroline-5-carboxylate reductase: proC.
* 4-Guanidinobutanamide => 4-Guanidinobutanoate. 4-Guanidinobutanamide + H2O <=> 4-Guanidinobutanoate + Ammonia (R03180, EC 3.5.1.4). Catalysed by amidase: MasN3_34270, MasN3_36640.
* 4-Guanidinobutanal => 4-Guanidinobutanoate. 4-Guanidinobutanal + NAD+ + H2O <=> 4-Guanidinobutanoate + NADH + H+ (R03177, EC 1.2.1.54). Catalysed by 4-guanidinobutyraldehyde dehydrogenase / NAD-dependent aldehyde dehydrogenase: MasN3_47420.
* 4-Aminobutyraldehyde => 4-Aminobutanoate. 4-Aminobutyraldehyde + NADP+ + H2O <=> 4-Aminobutanoate + NADPH + H+ (R01986, EC 1.2.1.3). Catalysed by aldehyde dehydrogenase (NAD+): MasN3_13200.
* 4-Aminobutyraldehyde => 4-Aminobutanoate. 4-Aminobutyraldehyde + NAD+ + H2O <=> 4-Aminobutanoate + NADH + H+ (R02549, EC 1.2.1.3, 1.2.1.-). Catalysed by aldehyde dehydrogenase (NAD+): MasN3_13200; 4-guanidinobutyraldehyde dehydrogenase / NAD-dependent aldehyde dehydrogenase: MasN3_47420.
* Putrescine => 4-Aminobutyraldehyde. Putrescine + Pyruvate <=> 4-Aminobutyraldehyde + L-Alanine (R08714, EC 2.6.1.113). Catalysed by putrescine---pyruvate transaminase: MasN3_47460.
* Creatinine => N-Methylhydantoin. Creatinine + H2O <=> N-Methylhydantoin + Ammonia (R02922, EC 3.5.4.21). Catalysed by cytosine/creatinine deaminase: MasN3_43050.
* L-Glutamate 5-semialdehyde => L-Glutamate. L-Glutamate 5-semialdehyde + NAD+ + H2O <=> L-Glutamate + NADH + H+ (R00245, EC 1.2.1.88). Catalysed by RHH-type transcriptional regulator, proline utilization regulon repressor / proline dehydrogenase / delta 1-pyrroline-5-carboxylate dehydrogenase: putA.
* (S)-1-Pyrroline-5-carboxylate => L-Glutamate. (S)-1-Pyrroline-5-carboxylate + NAD+ + 2 H2O <=> L-Glutamate + NADH + H+ (R00707, EC 1.2.1.88). Catalysed by RHH-type transcriptional regulator, proline utilization regulon repressor / proline dehydrogenase / delta 1-pyrroline-5-carboxylate dehydrogenase: putA.
* L-1-Pyrroline-3-hydroxy-5-carboxylate => Hydroxyproline. Hydroxyproline + NAD+ <=> L-1-Pyrroline-3-hydroxy-5-carboxylate + NADH + H+ (R03291, EC 1.5.1.2). Catalysed by pyrroline-5-carboxylate reductase: proC.
* L-1-Pyrroline-3-hydroxy-5-carboxylate => Hydroxyproline. Hydroxyproline + NADP+ <=> L-1-Pyrroline-3-hydroxy-5-carboxylate + NADPH + H+ (R03293, EC 1.5.1.2). Catalysed by pyrroline-5-carboxylate reductase: proC.
* L-4-Hydroxyglutamate semialdehyde => L-erythro-4-Hydroxyglutamate. L-erythro-4-Hydroxyglutamate + NADH + H+ <=> L-4-Hydroxyglutamate semialdehyde + NAD+ + H2O (R05051, EC 1.2.1.88). Catalysed by RHH-type transcriptional regulator, proline utilization regulon repressor / proline dehydrogenase / delta 1-pyrroline-5-carboxylate dehydrogenase: putA.
* L-1-Pyrroline-3-hydroxy-5-carboxylate => L-erythro-4-Hydroxyglutamate. L-1-Pyrroline-3-hydroxy-5-carboxylate + NAD+ + 2 H2O <=> L-erythro-4-Hydroxyglutamate + NADH + H+ (R04444, EC 1.2.1.88). Catalysed by RHH-type transcriptional regulator, proline utilization regulon repressor / proline dehydrogenase / delta 1-pyrroline-5-carboxylate dehydrogenase: putA.
* L-1-Pyrroline-3-hydroxy-5-carboxylate => L-erythro-4-Hydroxyglutamate. L-1-Pyrroline-3-hydroxy-5-carboxylate + NADP+ + 2 H2O <=> L-erythro-4-Hydroxyglutamate + NADPH + H+ (R04445, EC 1.2.1.88). Catalysed by RHH-type transcriptional regulator, proline utilization regulon repressor / proline dehydrogenase / delta 1-pyrroline-5-carboxylate dehydrogenase: putA.
* Peptide => L-Proline. Peptide + H2O <=> L-Proline + Peptide (R00135, EC 3.4.11.5). Catalysed by proline iminopeptidase: MasN3_03380.

Compounds on the reference map, across all species:
Peptide; S-Adenosyl-L-methionine; Pyruvate; L-Glutamate; Glyoxylate; L-Arginine; L-Ornithine; Urea; Putrescine; L-Proline; Agmatine; Sarcosine; p-Coumaroyl-CoA; Creatine; Spermidine; 4-Aminobutanoate; Feruloyl-CoA; 5-Aminopentanoate; N-Carbamoylputrescine; L-Aspartate 4-semialdehyde; Nitric oxide; 4-Aminobutyraldehyde; Guanidinoacetate; Spermine; D-Proline; Creatinine; Homocarnosine; 1,3-Diaminopropane; 4-Guanidinobutanoate; N-Carbamoylsarcosine; 5-Amino-2-oxopentanoic acid; S-Adenosylmethioninamine; Hydroxyproline; L-Glutamate 5-semialdehyde; N-Acetyl-L-glutamate 5-semialdehyde; Nopaline; Phosphocreatine; N-Methylhydantoin; 4-Guanidinobutanal; N-Acetylputrescine; 4-Acetamidobutanoate; 4-Guanidinobutanamide; Phosphoguanidinoacetate; L-Glutamyl 5-phosphate; N2-Succinyl-L-arginine; Norspermidine; N2-Succinyl-L-ornithine; 1-Pyrroline-2-carboxylate; 5-Guanidino-2-oxopentanoate; (S)-1-Pyrroline-5-carboxylate; Octopine; L-1-Pyrroline-3-hydroxy-5-carboxylate; trans-3-Hydroxy-L-proline; N-Succinyl-L-glutamate; N-Succinyl-L-glutamate 5-semialdehyde; N(omega)-Hydroxyarginine; N4-Acetylaminobutanal; L-4-Hydroxyglutamate semialdehyde; L-Arginine phosphate; (4R)-4-Hydroxy-2-oxoglutarate; L-erythro-4-Hydroxyglutamate; Feruloylputrescine; gamma-L-Glutamylputrescine; gamma-Glutamyl-gamma-aminobutyraldehyde; 4-(L-gamma-Glutamylamino)butanoate; Carboxyspermidine; Carboxynorspermidine; p-Coumaroylputrescine; cis-3-Hydroxy-L-proline; N1-(3-Aminopropyl)agmatine; N1-[(S)-3-amino-3-carboxypropyl]agmatine

Modules complete in this genome:
* Proline biosynthesis, glutamate => proline (M00015)
* Arginine succinyltransferase pathway, arginine => glutamate (M00879)
* Proline degradation, proline => glutamate (M00970)

Related pathways:
* Citrate cycle (TCA cycle); Arginine biosynthesis; Alanine, aspartate and glutamate metabolism; Glycine, serine and threonine metabolism; Cysteine and methionine metabolism; Lysine degradation; beta-Alanine metabolism; D-Amino acid metabolism; Glutathione metabolism; Glyoxylate and dicarboxylate metabolism; Butanoate metabolism; Pantothenate and CoA biosynthesis
